Organism: Pisum sativum
Source: MapMan bin assignment (PLAZA 5.0)

Component D1/PsbA (2):
Psat0s410g0160, Psat2g097040

Cytochrome b559 heterodimer (4):
Psat0s2754g0080, Psat0s3080g0080, Psat0s6989g0160, Psat4g041040

MapMan bin: Photosynthesis > photophosphorylation > photosystem II > PS-II complex > reaction center complex
Identifier: 1.1.1.2.1
Parent bin: Photosynthesis > photophosphorylation > photosystem II > PS-II complex
Child terms with annotated genes: Photosynthesis > photophosphorylation > photosystem II > PS-II complex > reaction center complex > component D1/PsbA (2); Photosynthesis > photophosphorylation > photosystem II > PS-II complex > reaction center complex > cytochrome b559 heterodimer (4)
